ErbB signaling pathway - Oncorhynchus masou masou (cherry salmon)
KEGG pathway omm04012
Organism: Oncorhynchus masou masou (cherry salmon) (Eukaryotes > Animals > Fishes > other Teleostei)
Derived from the reference map by orthology, which does not show that the pathway is active here.
Class: Environmental Information Processing > Signal transduction

The ErbB family of receptor tyrosine kinases (RTKs) couples binding of extracellular growth factor ligands to intracellular signaling pathways regulating diverse biologic responses, including proliferation, differentiation, cell motility, and survival. Ligand binding to the four closely related members of this RTK family -epidermal growth factor receptor (EGFR, also known as ErbB-1 or HER1), ErbB-2 (HER2), ErbB-3 (HER3), and ErbB-4 (HER4)-induces the formation of receptor homo- and heterodimers and the activation of the intrinsic kinase domain, resulting in phosphorylation on specific tyrosine residues (pY) within the cytoplasmic tail. Signaling effectors containing binding pockets for pY-containing peptides are recruited to activated receptors and induce the various signaling pathways. The Shc- and/or Grb2-activated mitogen-activated protein kinase (MAPK) pathway is a common target downstream of all ErbB receptors. Similarly, the phosphatidylinositol-3-kinase (PI-3K) pathway is directly or indirectly activated by most ErbBs. Several cytoplasmic docking proteins appear to be recruited by specific ErbB receptors and less exploited by others. These include the adaptors Crk, Nck, the phospholipase C gamma (PLCgamma), the intracellular tyrosine kinase Src, or the Cbl E3 ubiquitin protein ligase.

Interactions and regulation (reference wiring, genes placed by orthology)
- egf activates the complex of 135512202 [EGFR] group (135512202 [EGFR], 135517289 [EGFR], 135522879 [EGFR], 135558868 [EGFR]) + 135512202 [EGFR] group and 135512202 [EGFR] group.
- 135512202 [EGFR] group activates plcg1/plcg2/135513120 [PLCG1], 135518017 [CRK] group (135518017 [CRK], 135544511 [CRK], 135546183 [CRK], 135548885 [CRK]) and shc3/135521774 [SHC1] by phosphorylation.
- 135512202 [EGFR] group activates 135504098 [SRC] group (135504098 [SRC], 135528398 [SRC], 135539549 [SRC], 135541363 [SRC]) and 135523903 [GRB2].
- plcg1/plcg2/135513120 [PLCG1] is linked to camk2b2 group (camk2b2, camk2a, camk2b1, 135505166 [CAMK2], 135510728 [CAMK2], 135510993 [CAMK2], 135512344 [CAMK2], 135513781 [CAMK2], 135516425 [CAMK2], 135523807 [CAMK2], 135535774 [CAMK2], 135536405 [CAMK2], 135544700 [CAMK2], 135550250 [CAMK2]) via D-myo-Inositol 1,4,5-trisphosphate.
- plcg1/plcg2/135513120 [PLCG1] is linked to 135522487 [PRKCA] group (135522487 [PRKCA], 135539360 [PRKCA], 135554645 [PRKCA], 135529014 [PRKCB], 135537430 [PRKCB], 135520640 [PRKCG], 135521867 [PRKCG]) via Diacylglycerol.
- 135504098 [SRC] group activates ptk2aa/135551751 [PTK2] by phosphorylation.
- 135518017 [CRK] group activates abl1 group (abl1, 135544468 [ABL1], 135512903 [ABL2], 135556404 [ABL2]).
- shc3/135521774 [SHC1] activates 135523903 [GRB2].
- 135523903 [GRB2] activates 135520912 [SOS]/135525487 [SOS]/135539450 [SOS].
- 135520912 [SOS]/135525487 [SOS]/135539450 [SOS] activates kras group (kras, 135509252 [HRAS], 135524285 [HRAS], 135524248 [KRAS], 135532818 [KRAS], 135532908 [KRAS], 135533006 [KRAS]).
- kras group activates raf1a group (raf1a, araf, 135515549 [BRAF], 135534153 [BRAF], 135527979 [RAF1], 135513872 [ARAF]).
- raf1a group activates map2k1 group (map2k1, map2k2b, 135512782 [MAP2K2], 135556525 [MAP2K2]) by phosphorylation.
- map2k1 group activates 135507112 [ERK]/135555983 [ERK]/135556099 [ERK] by phosphorylation.
- 135507112 [ERK]/135555983 [ERK]/135556099 [ERK] activates mycb group (mycb, mych, 135517446 [MYC], 135542369 [MYC]) and elk1 by phosphorylation.
- 135512202 [EGFR] group activates plcg1/plcg2/135513120 [PLCG1], cblb group (cblb, 135546063 [CBL], 135548673 [CBL], 135550762 [CBL], 135552535 [CBL]) and 135518017 [CRK] group by phosphorylation.
- 135512202 [EGFR] group activates 135504098 [SRC] group and 135523903 [GRB2].
- 135512202 [EGFR] group acts indirectly on 135530137 [NCK1].
- 135530137 [NCK1] activates pak2b group (pak2b, 135546367 [PAK1], 135552832 [PAK1], 135543387 [PAK2], 135556441 [PAK2], 135544251 [PAK3], 135550378 [PAK3], 135546255 [PAK4], 135552742 [PAK4], 135505711 [PAK5], 135557800 [PAK5], 135506196 [PAK6], 135507396 [PAK6]).
- pak2b group acts indirectly on map2k4b group (map2k4b, map2k7, 135505216 [MAP2K4], 135554391 [MAP2K4], 135555381 [MAP2K4], 135523704 [MAP2K7]).
- map2k4b group activates mapk10 group (mapk10, 135505085 [JNK], 135510803 [JNK], 135512508 [JNK], 135517580 [JNK], 135523884 [JNK], 135526217 [JNK], 135544088 [JNK]) by phosphorylation.
- mapk10 group activates jun group (jun, 135512037 [JUN], 135512958 [JUN], 135518445 [JUN], 135548046 [JUN], 135558884 [JUN], 135558891 [JUN]) and elk1 by phosphorylation.
- tgfa/135538888 [TGFA] activates 135512202 [EGFR] group.
- btc/135547921 [BTC] activates 135512202 [EGFR] group and 135519282 [ERBB4]/135547567 [ERBB4].
- 135519282 [ERBB4]/135547567 [ERBB4] activates shc3/135521774 [SHC1] by phosphorylation.
- 135519282 [ERBB4]/135547567 [ERBB4] activates 135523903 [GRB2] and pik3cd group (pik3cd, pik3ca, pik3r1, zgc:158659, 135517190 [PIK3CA_B_D], 135546622 [PIK3CA_B_D], 135553111 [PIK3CA_B_D], 135558441 [PIK3CA_B_D], 135511699 [PIK3R1_2_3], 135511959 [PIK3R1_2_3], 135513189 [PIK3R1_2_3], 135516146 [PIK3R1_2_3], 135524650 [PIK3R1_2_3], 135544655 [PIK3R1_2_3], 135546237 [PIK3R1_2_3], 135556158 [PIK3R1_2_3], 135558527 [PIK3R1_2_3], 135558893 [PIK3R1_2_3]).
- pik3cd group is linked to akt3a group (akt3a, akt2, 135505894 [AKT], 135508265 [AKT], 135522408 [AKT], 135525926 [AKT], 135539368 [AKT], 135544085 [AKT], 135546631 [AKT], 135550226 [AKT], 135557668 [AKT]) via Phosphatidylinositol-3,4,5-trisphosphate.
- akt3a group activates mtor by phosphorylation.
- akt3a group inhibits badb/135544309 [BAD]/135550436 [BAD], 135519105 [GSK3B] group (135519105 [GSK3B], 135542489 [GSK3B], 135543586 [GSK3B], 135547419 [GSK3B]) and cdkn1a group (cdkn1a, 135514784 [CDKN1A], 135516000 [CDKN1A], 135541091 [CDKN1A]) by phosphorylation.
- mtor activates 135506733 [RPS6KB] group (135506733 [RPS6KB], 135507797 [RPS6KB], 135546503 [RPS6KB], 135548587 [RPS6KB], 135550691 [RPS6KB], 135552987 [RPS6KB]) by phosphorylation.
- mtor inhibits 135514046 [EIF4EBP1]/135542104 [EIF4EBP1]/135544509 [EIF4EBP1] by phosphorylation.
- 135526657 [HBEGF]/135545556 [HBEGF]/135551022 [HBEGF] activates 135512202 [EGFR] group and 135519282 [ERBB4]/135547567 [ERBB4].
- 135509798 [EREG] activates 135512202 [EGFR] group and 135519282 [ERBB4]/135547567 [ERBB4].
- erbb2 activates shc3/135521774 [SHC1] by phosphorylation.
- erbb2 activates 135523903 [GRB2].
- nrg1/135544747 [NRG1] activates the complex of 135504029 [ERBB3] group (135504029 [ERBB3], 135528470 [ERBB3], 135539974 [ERBB3], 135541927 [ERBB3]) + 135504029 [ERBB3] group, 135504029 [ERBB3] group and 135519282 [ERBB4]/135547567 [ERBB4].
- 135504029 [ERBB3] group activates pik3cd group.
- nrg2b/135544157 [NRG2]/135550303 [NRG2] activates 135504029 [ERBB3] group and 135519282 [ERBB4]/135547567 [ERBB4].
- The complex of 135504029 [ERBB3] group + erbb2 activates shc3/135521774 [SHC1] by phosphorylation.
- The complex of 135504029 [ERBB3] group + erbb2 activates 135523903 [GRB2].
- 135511106 [NRG3] group (135511106 [NRG3], 135511616 [NRG3], 135524945 [NRG3], 135538789 [NRG3], 135559382 [NRG3]) activates 135519282 [ERBB4]/135547567 [ERBB4].
- The complex of 135519282 [ERBB4]/135547567 [ERBB4] + erbb2 activates shc3/135521774 [SHC1] by phosphorylation.
- The complex of 135519282 [ERBB4]/135547567 [ERBB4] + erbb2 activates 135523903 [GRB2] and pik3cd group.

Genes
- pik3cd (135504359): phosphatidylinositol 4,5-bisphosphate 3-kinase catalytic subunit delta isoform isoform X1 [K00922; EC 2.7.1.153]
- pik3ca (135512926): phosphatidylinositol 4,5-bisphosphate 3-kinase catalytic subunit alpha isoform [K00922; EC 2.7.1.153]
- zgc:158659 (135516529): phosphatidylinositol 4,5-bisphosphate 3-kinase catalytic subunit alpha isoform [K00922; EC 2.7.1.153]
- 135517190: phosphatidylinositol 4,5-bisphosphate 3-kinase catalytic subunit alpha isoform-like [K00922; EC 2.7.1.153]
- 135546622: phosphatidylinositol 4,5-bisphosphate 3-kinase catalytic subunit beta isoform-like [K00922; EC 2.7.1.153]
- 135553111: phosphatidylinositol 4,5-bisphosphate 3-kinase catalytic subunit beta isoform-like [K00922; EC 2.7.1.153]
- 135558441: phosphatidylinositol 4,5-bisphosphate 3-kinase catalytic subunit alpha isoform-like [K00922; EC 2.7.1.153]
- 135513120: 1-phosphatidylinositol 4,5-bisphosphate phosphodiesterase gamma-1-like [K01116; EC 3.1.4.11]
- plcg1 (135527876): (RefSeq) 1-phosphatidylinositol 4,5-bisphosphate phosphodiesterase gamma-1 isoform X1 [K01116; EC 3.1.4.11]
- badb (135510255): BCL2 associated agonist of cell death b [K02158]
- 135544309: Bcl-2-antagonist of cell death [K02158]
- 135550436: Bcl-2-antagonist of cell death [K02158]
- 135511699: phosphoinositide-3-kinase regulatory subunit alpha/beta/delta [K02649]
- 135511959: phosphoinositide-3-kinase regulatory subunit alpha/beta/delta [K02649]
- 135513189: phosphoinositide-3-kinase regulatory subunit alpha/beta/delta [K02649]
- 135516146: phosphoinositide-3-kinase regulatory subunit alpha/beta/delta [K02649]
- pik3r1 (135518066): phosphatidylinositol 3-kinase regulatory subunit alpha isoform X1 [K02649]
- 135524650: phosphoinositide-3-kinase regulatory subunit alpha/beta/delta [K02649]
- 135544655: phosphoinositide-3-kinase regulatory subunit alpha/beta/delta [K02649]
- 135546237: phosphoinositide-3-kinase regulatory subunit alpha/beta/delta [K02649]
- 135556158: phosphoinositide-3-kinase regulatory subunit alpha/beta/delta [K02649]
- 135558527: phosphoinositide-3-kinase regulatory subunit alpha/beta/delta [K02649]
- 135558893: phosphoinositide-3-kinase regulatory subunit alpha/beta/delta [K02649]
- 135522487: protein kinase C alpha type-like [K02677; EC 2.7.11.13]
- 135539360: protein kinase C alpha type [K02677; EC 2.7.11.13]
- 135554645: protein kinase C alpha type-like [K02677; EC 2.7.11.13]
- 135509252: GTPase HRas [K02833]
- 135524285: GTPase HRas [K02833]
- 135519105: glycogen synthase kinase-3 beta isoform X1 [K03083; EC 2.7.11.26]
- 135542489: glycogen synthase kinase-3 beta-like isoform X1 [K03083; EC 2.7.11.26]
- 135543586: glycogen synthase kinase-3 beta-like isoform X1 [K03083; EC 2.7.11.26]
- 135547419: glycogen synthase kinase-3 beta-like isoform X1 [K03083; EC 2.7.11.26]
- 135520912: son of sevenless homolog 1-like isoform X1 [K03099]
- 135525487: son of sevenless homolog 2-like [K03099]
- 135539450: son of sevenless homolog 1-like isoform X1 [K03099]
- egf (135545214): (RefSeq) pro-epidermal growth factor [K04357]
- 135512202: epidermal growth factor receptor-like isoform X1 [K04361; EC 2.7.10.1]
- 135517289: melanoma receptor tyrosine-protein kinase-like [K04361; EC 2.7.10.1]
- 135522879: melanoma receptor tyrosine-protein kinase-like [K04361; EC 2.7.10.1]
- 135558868: epidermal growth factor receptor-like [K04361; EC 2.7.10.1]
- 135523903: growth factor receptor-bound protein 2-like [K04364]
- 135515549: serine/threonine-protein kinase B-raf-like isoform X1 [K04365; EC 2.7.11.1]
- 135534153: serine/threonine-protein kinase B-raf [K04365; EC 2.7.11.1]
- raf1a (135504659): raf-1 proto-oncogene, serine/threonine kinase a isoform X1 [K04366; EC 2.7.11.1]
- 135527979: RAF proto-oncogene serine/threonine-protein kinase-like isoform X1 [K04366; EC 2.7.11.1]
- map2k1 (135556775): (RefSeq) dual specificity mitogen-activated protein kinase kinase 1 [K04368; EC 2.7.12.2]
- map2k2b (135510605): (RefSeq) dual specificity mitogen-activated protein kinase kinase 2b [K04369; EC 2.7.12.2]
- 135512782: dual specificity mitogen-activated protein kinase kinase 2 [K04369; EC 2.7.12.2]
- 135556525: dual specificity mitogen-activated protein kinase kinase 2-like [K04369; EC 2.7.12.2]
- 135507112: mitogen-activated protein kinase 1 [K04371; EC 2.7.11.24]
- 135555983: mitogen-activated protein kinase 1-like [K04371; EC 2.7.11.24]
- 135556099: mitogen-activated protein kinase 1-like [K04371; EC 2.7.11.24]
- elk1 (135527826): ETS domain-containing protein Elk-1 [K04375]
- 135517446: transcriptional regulator Myc [K04377]
- mycb (135517891): transcriptional regulator Myc-B [K04377]
- mych (135539537): myelocytomatosis oncogene homolog [K04377]
- 135542369: transcriptional regulator Myc-2-like [K04377]
- 135546367: serine/threonine-protein kinase PAK 1-like isoform X1 [K04409; EC 2.7.11.1]
- 135552832: serine/threonine-protein kinase PAK 1-like [K04409; EC 2.7.11.1]
- pak2b (135512860): (RefSeq) serine/threonine-protein kinase PAK 2b isoform X1 [K04410; EC 2.7.11.1]
- 135543387: serine/threonine-protein kinase PAK 2-like isoform X1 [K04410; EC 2.7.11.1]
- 135556441: serine/threonine-protein kinase PAK 2-like [K04410; EC 2.7.11.1]
- 135505216: dual specificity mitogen-activated protein kinase kinase 4-like isoform X1 [K04430; EC 2.7.12.2]
- map2k4b (135523750): (RefSeq) dual specificity mitogen-activated protein kinase kinase 4b isoform X1 [K04430; EC 2.7.12.2]
- 135554391: dual specificity mitogen-activated protein kinase kinase 4-like isoform X1 [K04430; EC 2.7.12.2]
- 135555381: dual specificity mitogen-activated protein kinase kinase 4-like isoform X1 [K04430; EC 2.7.12.2]
- 135523704: dual specificity mitogen-activated protein kinase kinase 7-like isoform X1 [K04431; EC 2.7.12.2]
- map2k7 (135537937): (RefSeq) dual specificity mitogen-activated protein kinase kinase 7 isoform X1 [K04431; EC 2.7.12.2]
- 135518017: crk-like protein isoform X1 [K04438]
- 135544511: crk-like protein [K04438]
- 135546183: adapter molecule crk-like [K04438]
- 135548885: adapter molecule crk-like [K04438]
- 135505085: mitogen-activated protein kinase 8 isoform X1 [K04440; EC 2.7.11.24]
- 135510803: mitogen-activated protein kinase 8-like isoform X1 [K04440; EC 2.7.11.24]
- 135512508: mitogen-activated protein kinase 8-like isoform X1 [K04440; EC 2.7.11.24]
- 135517580: mitogen-activated protein kinase 10 isoform X1 [K04440; EC 2.7.11.24]
- 135523884: mitogen-activated protein kinase 8-like isoform X1 [K04440; EC 2.7.11.24]
- 135526217: mitogen-activated protein kinase 9-like isoform X1 [K04440; EC 2.7.11.24]
- 135544088: mitogen-activated protein kinase 9-like [K04440; EC 2.7.11.24]
- mapk10 (135548084): mitogen-activated protein kinase 10 isoform X1 [K04440; EC 2.7.11.24]
- 135512037: transcription factor AP-1 [K04448]
- 135512958: transcription factor AP-1 [K04448]
- 135518445: transcription factor AP-1 [K04448]
- 135548046: transcription factor AP-1 [K04448]
- jun (135556362): transcription factor AP-1 isoform X1 [K04448]
- 135558884: transcription factor AP-1 [K04448]
- 135558891: transcription factor AP-1 [K04448]
- 135505894: RAC-alpha serine/threonine-protein kinase isoform X1 [K04456; EC 2.7.11.1]
- 135508265: RAC-alpha serine/threonine-protein kinase [K04456; EC 2.7.11.1]
- 135522408: RAC-gamma serine/threonine-protein kinase-like [K04456; EC 2.7.11.1]
- akt3a (135523536): RAC-gamma serine/threonine-protein kinase [K04456; EC 2.7.11.1]
- 135525926: RAC-alpha serine/threonine-protein kinase-like [K04456; EC 2.7.11.1]
- 135539368: RAC-gamma serine/threonine-protein kinase-like [K04456; EC 2.7.11.1]
- 135544085: RAC-beta serine/threonine-protein kinase-like [K04456; EC 2.7.11.1]
- 135546631: RAC-beta serine/threonine-protein kinase-like [K04456; EC 2.7.11.1]
- 135550226: RAC-beta serine/threonine-protein kinase-like isoform X1 [K04456; EC 2.7.11.1]
- akt2 (135553129): RAC-beta serine/threonine-protein kinase isoform X1 [K04456; EC 2.7.11.1]
- 135557668: RAC-alpha serine/threonine-protein kinase-like isoform X1 [K04456; EC 2.7.11.1]
- 135505166: calcium/calmodulin-dependent protein kinase type II subunit gamma-like isoform X1 [K04515; EC 2.7.11.17]
- 135510728: calcium/calmodulin-dependent protein kinase type II delta 1 chain isoform X1 [K04515; EC 2.7.11.17]
- 135510993: calcium/calmodulin-dependent protein kinase type II subunit gamma-like isoform X1 [K04515; EC 2.7.11.17]
- 135512344: calcium/calmodulin-dependent protein kinase type II subunit gamma-like isoform X1 [K04515; EC 2.7.11.17]
- 135513781: calcium/calmodulin-dependent protein kinase type II subunit beta-like isoform X1 [K04515; EC 2.7.11.17]
- 135516425: calcium/calmodulin-dependent protein kinase type II subunit delta isoform X1 [K04515; EC 2.7.11.17]
- camk2b2 (135518217): calcium/calmodulin-dependent protein kinase type II subunit beta isoform X1 [K04515; EC 2.7.11.17]
- 135523807: calcium/calmodulin-dependent protein kinase type II delta chain isoform X1 [K04515; EC 2.7.11.17]
- 135535774: calcium/calmodulin-dependent protein kinase type II delta 1 chain-like isoform X1 [K04515; EC 2.7.11.17]
- 135536405: calcium/calmodulin-dependent protein kinase type II delta chain-like [K04515; EC 2.7.11.17]
- camk2a (135544109): (RefSeq) calcium/calmodulin-dependent protein kinase type II subunit alpha isoform X1 [K04515; EC 2.7.11.17]
- 135544700: calcium/calmodulin-dependent protein kinase type II subunit beta-like isoform X1 [K04515; EC 2.7.11.17]
- camk2b1 (135545521): (RefSeq) calcium/calmodulin-dependent protein kinase (CaM kinase) II beta 1 isoform X1 [K04515; EC 2.7.11.17]
- 135550250: calcium/calmodulin-dependent protein kinase type II subunit alpha isoform X1 [K04515; EC 2.7.11.17]
- 135506733: ribosomal protein S6 kinase beta-2-like isoform X1 [K04688; EC 2.7.11.1]
- 135507797: ribosomal protein S6 kinase beta-2-like isoform X1 [K04688; EC 2.7.11.1]
- 135546503: ribosomal protein S6 kinase beta-1-like isoform X1 [K04688; EC 2.7.11.1]
- 135548587: ribosomal protein S6 kinase beta-1-like [K04688; EC 2.7.11.1]
- 135550691: ribosomal protein S6 kinase beta-1-like [K04688; EC 2.7.11.1]
- 135552987: ribosomal protein S6 kinase beta-1-like isoform X1 [K04688; EC 2.7.11.1]
- 135546063: E3 ubiquitin-protein ligase CBL-like [K04707; EC 2.3.2.27]
- 135548673: E3 ubiquitin-protein ligase CBL-like [K04707; EC 2.3.2.27]
- 135550762: E3 ubiquitin-protein ligase CBL-like [K04707; EC 2.3.2.27]
- 135552535: LOW QUALITY PROTEIN: E3 ubiquitin-protein ligase CBL-like [K04707; EC 2.3.2.27]
- erbb2 (135504771): (RefSeq) receptor tyrosine-protein kinase erbB-2 [K05083; EC 2.7.10.1]
- 135504029: receptor tyrosine-protein kinase erbB-3-like [K05084; EC 2.7.10.1]
- 135528470: receptor tyrosine-protein kinase erbB-3-like isoform X1 [K05084; EC 2.7.10.1]
- 135539974: receptor tyrosine-protein kinase erbB-3-like isoform X1 [K05084; EC 2.7.10.1]
- 135541927: receptor tyrosine-protein kinase erbB-3-like isoform X1 [K05084; EC 2.7.10.1]
- 135519282: receptor tyrosine-protein kinase erbB-4-like isoform X1 [K05085; EC 2.7.10.1]
- 135547567: receptor tyrosine-protein kinase erbB-4-like [K05085; EC 2.7.10.1]
- nrg1 (135518349): (RefSeq) pro-neuregulin-1, membrane-bound isoform isoform X1 [K05455]
- 135544747: pro-neuregulin-1, membrane-bound isoform-like [K05455]
- 135544157: pro-neuregulin-2, membrane-bound isoform-like isoform X1 [K05456]
- nrg2b (135545596): (RefSeq) neuregulin 2b isoform X1 [K05456]
- 135550303: pro-neuregulin-2, membrane-bound isoform-like isoform X1 [K05456]
- 135511106: pro-neuregulin-3, membrane-bound isoform-like isoform X1 [K05457]
- 135511616: pro-neuregulin-3, membrane-bound isoform-like isoform X1 [K05457]
- 135524945: pro-neuregulin-3, membrane-bound isoform-like [K05457]
- 135538789: uncharacterized protein LOC135538789 [K05457]
- 135559382: pro-neuregulin-3, membrane-bound isoform-like [K05457]
- 135504098: proto-oncogene tyrosine-protein kinase Src isoform X1 [K05704; EC 2.7.10.2]
- 135528398: proto-oncogene tyrosine-protein kinase Src-like [K05704; EC 2.7.10.2]
- 135539549: proto-oncogene tyrosine-protein kinase Src-like [K05704; EC 2.7.10.2]
- 135541363: proto-oncogene tyrosine-protein kinase Src-like isoform X1 [K05704; EC 2.7.10.2]
- ptk2aa (135549694): (RefSeq) protein tyrosine kinase 2aa isoform X1 [K05725; EC 2.7.10.2]
- 135551751: focal adhesion kinase 1-like isoform X1 [K05725; EC 2.7.10.2]
- 135544251: serine/threonine-protein kinase PAK 3-like isoform X1 [K05733; EC 2.7.11.1]
- 135550378: serine/threonine-protein kinase PAK 3 isoform X1 [K05733; EC 2.7.11.1]
- 135546255: serine/threonine-protein kinase PAK 4-like [K05734; EC 2.7.11.1]
- 135552742: LOW QUALITY PROTEIN: serine/threonine-protein kinase PAK 4-like [K05734; EC 2.7.11.1]
- 135506196: serine/threonine-protein kinase PAK 6-like [K05735; EC 2.7.11.1]
- 135507396: serine/threonine-protein kinase PAK 6 [K05735; EC 2.7.11.1]
- 135505711: LOW QUALITY PROTEIN: serine/threonine-protein kinase PAK 5-like [K05736; EC 2.7.11.1]
- 135557800: serine/threonine-protein kinase PAK 5-like isoform X1 [K05736; EC 2.7.11.1]
- plcg2 (135524469): 1-phosphatidylinositol 4,5-bisphosphate phosphodiesterase gamma-2 [K05859; EC 3.1.4.11]
- 135521774: SHC-transforming protein 1-like isoform X1 [K06279]
- abl1 (135517982): (RefSeq) tyrosine-protein kinase ABL1 isoform X1 [K06619; EC 2.7.10.2]
- 135544468: tyrosine-protein kinase ABL1-like isoform X1 [K06619; EC 2.7.10.2]
- 135514784: cyclin-dependent kinase inhibitor 1-like isoform X1 [K06625]
- 135516000: cyclin-dependent kinase inhibitor 1-like isoform X1 [K06625]
- cdkn1a (135540017): cyclin-dependent kinase inhibitor 1 isoform X1 [K06625]
- 135541091: cyclin-dependent kinase inhibitor 1B-like [K06625]
- mtor (135504502): serine/threonine-protein kinase mTOR isoform X1 [K07203; EC 2.7.11.1]
- 135514046: eukaryotic translation initiation factor 4E binding protein 1 [K07205]
- 135542104: eukaryotic translation initiation factor 4E binding protein 1 [K07205]
- 135544509: eukaryotic translation initiation factor 4E binding protein 1 [K07205]
- 135530137: SH2/SH3 adapter protein Nck1-like isoform X1 [K07365]
- kras (135509201): GTPase KRas isoform X1 [K07827]
- 135524248: GTPase KRas [K07827]
- 135532818: GTPase KRas [K07827]
- 135532908: GTPase KRas [K07827]
- 135533006: GTPase KRas [K07827]
- 135526657: proheparin-binding EGF-like growth factor [K08523]
- 135545556: proheparin-binding EGF-like growth factor [K08523]
- 135551022: proheparin-binding EGF-like growth factor [K08523]
- 135538888: protransforming growth factor alpha-like [K08774]
- tgfa (135541741): (RefSeq) protransforming growth factor alpha [K08774]
- 135513872: serine/threonine-protein kinase A-Raf-like isoform X1 [K08845; EC 2.7.11.1]
- araf (135544059): (RefSeq) serine/threonine-protein kinase A-Raf [K08845; EC 2.7.11.1]
- 135512903: tyrosine-protein kinase ABL2-like isoform X1 [K08887; EC 2.7.10.2]
- 135556404: tyrosine-protein kinase ABL2-like isoform X1 [K08887; EC 2.7.10.2]
- btc (135517771): (RefSeq) probetacellulin [K09783]
- 135547921: probetacellulin-like [K09783]
- 135509798: LOW QUALITY PROTEIN: proepiregulin-like [K09784]
- shc3 (135548104): SHC-transforming protein 3 [K17448]
- 135529014: protein kinase C beta type [K19662; EC 2.7.11.13]
- 135537430: LOW QUALITY PROTEIN: protein kinase C beta type-like [K19662; EC 2.7.11.13]
- 135520640: protein kinase C alpha type-like [K19663; EC 2.7.11.13]
- 135521867: LOW QUALITY PROTEIN: protein kinase C alpha type-like [K19663; EC 2.7.11.13]
- cblb (135514664): E3 ubiquitin-protein ligase CBL-B isoform X1 [K22517; EC 2.3.2.27]
